Pathway: Butanoate metabolism - Arthrobacter gengyunqii
KEGG pathway ageg00650
Organism: Arthrobacter gengyunqii (Prokaryotes > Bacteria > Actinomycetota > Arthrobacter)
Projected from a reference pathway through KEGG orthologs, so not all of it need apply to this organism.
Class: Metabolism > Carbohydrate metabolism

## GABA (gamma-Aminobutyrate) shunt (module M00027, complete in this genome)
1. L-Glutamate => 4-Aminobutanoate. L-Glutamate <=> 4-Aminobutanoate + CO2 (R00261, EC 4.1.1.15). Catalysed by glutamate decarboxylase: MUG94_09305.
2. 4-Aminobutanoate <=> Succinate semialdehyde. 4-Aminobutanoate + 2-Oxoglutarate <=> Succinate semialdehyde + L-Glutamate (R01648, EC 2.6.1.19). Catalysed by 4-aminobutyrate aminotransferase / (S)-3-amino-2-methylpropionate transaminase / 5-aminovalerate transaminase: gabT (MUG94_14330).
3. Succinate semialdehyde => Succinate. Succinate semialdehyde + NAD+ + H2O <=> Succinate + NADH + H+ (R00713, EC 1.2.1.16). Catalysed by succinate-semialdehyde dehydrogenase / glutarate-semialdehyde dehydrogenase: MUG94_04770, MUG94_15840. Alternatively: Succinate semialdehyde + NADP+ + H2O <=> Succinate + NADPH + H+ (R00714, EC 1.2.1.16, 1.2.1.79). Catalysed by succinate-semialdehyde dehydrogenase / glutarate-semialdehyde dehydrogenase: MUG94_04770, MUG94_15840.

## Further reactions
- Acetyl-CoA <=> Acetoacetyl-CoA. 2 Acetyl-CoA <=> CoA + Acetoacetyl-CoA (R00238, EC 2.3.1.9). Catalysed by acetyl-CoA C-acetyltransferase: MUG94_08845, MUG94_13860, MUG94_15555.
- Acetoacetate <=> Acetoacetyl-CoA. Succinyl-CoA + Acetoacetate <=> Succinate + Acetoacetyl-CoA (R00410, EC 2.8.3.5). Catalysed by 3-oxoacid CoA-transferase subunit A: MUG94_05595; 3-oxoacid CoA-transferase subunit B: MUG94_05600.
- Acetoacetate => Acetoacetyl-CoA. ATP + Acetoacetate + CoA <=> AMP + Diphosphate + Acetoacetyl-CoA (R01357, EC 6.2.1.16). Catalysed by acetoacetyl-CoA synthetase: MUG94_15565.
- Propan-2-ol <=> Acetone. Propan-2-ol + NAD+ <=> Acetone + NADH + H+ (R10703, EC 1.1.1.-). Catalysed by alcohol dehydrogenase: MUG94_04045; alcohol dehydrogenase: MUG94_14300; NAD+-dependent secondary alcohol dehydrogenase Adh1: MUG94_03470.
- Succinate <=> Fumarate. Quinone + Succinate <=> Hydroquinone + Fumarate (R02164, EC 1.3.5.1). Catalysed by succinate dehydrogenase flavoprotein subunit: sdhA (MUG94_04390); succinate dehydrogenase iron-sulfur subunit: MUG94_04385; succinate dehydrogenase cytochrome b subunit: sdhC (MUG94_04400); succinate dehydrogenase membrane anchor subunit: MUG94_04395.
- (R)-Malate <=> Pyruvate. (R)-Malate + NAD+ <=> Pyruvate + CO2 + NADH + H+ (R00215, EC 1.1.1.83). Catalysed by tartrate dehydrogenase/decarboxylase / D-malate dehydrogenase: MUG94_08570, MUG94_08575.
- Pyruvate => (S)-2-Acetolactate. (S)-2-Acetolactate + CO2 <=> 2 Pyruvate (R00226, EC 2.2.1.6). Catalysed by acetolactate synthase I/II/III large subunit: MUG94_02670, MUG94_11650, MUG94_14410; acetolactate synthase I/III small subunit: ilvN (MUG94_11645).
- Crotonoyl-CoA <=> (S)-3-Hydroxybutanoyl-CoA. (S)-3-Hydroxybutanoyl-CoA <=> Crotonoyl-CoA + H2O (R03026, EC 4.2.1.17). Catalysed by enoyl-CoA hydratase: MUG94_09435.
- (S)-3-Hydroxybutanoyl-CoA <=> Acetoacetyl-CoA. (S)-3-Hydroxybutanoyl-CoA + NADP+ <=> Acetoacetyl-CoA + NADPH + H+ (R01976, EC 1.1.1.157). Catalysed by 3-hydroxybutyryl-CoA dehydrogenase: MUG94_14685.
- Succinyl-CoA <=> Succinate. Succinyl-CoA + Acetate <=> Acetyl-CoA + Succinate (R10343, EC 2.8.3.18). Catalysed by succinyl-CoA:acetate CoA-transferase: MUG94_02335.

## Modules complete in this genome
- GABA (gamma-Aminobutyrate) shunt (M00027)
